Lanosterol biosynthesis in Cyanidioschyzon merolae strain 10D

Class: Terpene metabolism. Proteins placed by automatic annotation (unreviewed entries).

Sub-pathway: lanosterol from farnesyl diphosphate
Step 2 of 3: squalene monooxygenase (EC 1.14.14.17). Genes: CYME_CMH256C (M1VBW3)
  squalene + reduced [NADPH--hemoprotein reductase] + O2 = (S)-2,3-epoxysqualene + oxidized [NADPH--hemoprotein reductase] + H2O + H(+) [RHEA:25282]
